Hydrogen sulfide biosynthesis in Trinickia fusca

Class: Sulfur metabolism. Proteins placed by automatic annotation (unreviewed entries).

Sub-pathway: sulfite from sulfate
Step 2 of 3: adenylyl-sulfate kinase (EC 2.7.1.25). Genes: cysC (D7S89_19165, A0A494X569), cysC (D7S89_21965, A0A494X8Z1), cysC (D7S89_16145, A0A494XH57), cysC (D7S89_07085, A0A494XN96)
  adenosine 5'-phosphosulfate + ATP = 3'-phosphoadenylyl sulfate + ADP + H(+) [RHEA:24152]
